Pyridoxal phosphate biosynthesis in Dysgonomonas HDW5A

Genome GCF_011299555.1 (Bacteroidota); 6 of 8 orthologous groups present.

- PdxB, 4-phosphoerythronate dehydrogenase (COG1052; EC 1.1.1.290): G7050_RS01885 (WP_166110390.1, 335 aa), G7050_RS03475 (WP_166111248.1, 302 aa), G7050_RS06005 (WP_166112608.1, 317 aa)
- dxs, Deoxyxylulose-5-phosphate synthase (COG1154; EC 2.2.1.7): G7050_RS06190 (WP_166112702.1, 644 aa)
- pdxA, 4-hydroxy-L-threonine phosphate dehydrogenase PdxA (COG1995; EC 1.1.1.262): G7050_RS02905 (WP_166110950.1, 363 aa)
- pdxJ, Pyridoxine 5'-phosphate synthase PdxJ (COG0854; EC 2.6.99.2): G7050_RS03025 (WP_166111021.1, 237 aa)
- pdxK, Pyridoxal/pyridoxine/pyridoxamine kinase (COG2240; EC 2.7.1.35): G7050_RS09910 (WP_166114662.1, 274 aa)
- pdxH, Pyridoxine/pyridoxamine 5'-phosphate oxidase (COG0259; EC 1.4.3.5): G7050_RS03635 (WP_166111329.1, 212 aa)
Not found in this genome: SNZ1 (COG0214), SNZ2 (COG0311)
